A KEGG organism pathway
Organism: Acidithiobacillus sulfuriphilus (Prokaryotes > Bacteria > other Pseudomonadota > Acidithiobacillus)
Genes are placed on KEGG's reference pathway by orthology. The organism may not use every step.
Only part of this genome's gene assignments is listed here.

Genes
icd (EC580_009750): isocitrate dehydrogenase [K00031; EC 1.1.1.42]

This pathway is Peroxisome - Acidithiobacillus sulfuriphilus.
KEGG pathway asuu04146
Class: Cellular Processes > Transport and catabolism

Peroxisomes are essential organelles that play a key role in redox signalling and lipid homeostasis. They contribute to many crucial metabolic processes such as fatty acid oxidation, biosynthesis of ether lipids and free radical detoxification. The biogenesis of peroxisomes starts with the early peroxins PEX3, PEX16 and PEX19 and proceeds via several steps. The import of membrane proteins into peroxisomes needs PEX19 for recognition, targeting and insertion via docking at PEX3. Matrix proteins in the cytosol are recognized by peroxisomal targeting signals (PTS) and transported to the docking complex at the peroxisomal membrane. Peroxisomes' deficiencies lead to severe and often fatal inherited peroxisomal disorders (PD). PDs are usually classified in two groups. The first group is disorders of peroxisome biogenesis which include Zellweger syndrome, and the second group is single peroxisomal enzyme deficiencies.
